Organism: Ictidomys tridecemlineatus
Source: Rat Genome Database Pathway Ontology annotations
Evidence codes: ISO sequence orthology

Genes annotated directly: ISO from SMPDB (6):
LOC101973585 Abcb1 Impdh1 Abcc2 Impdh2 Slco1b3

Pathway: mycophenolic acid pharmacokinetics pathway
The pathway of processing - absorption, distribution, metabolism or elimination - of mycophenolic acid. Genetic variations can result in changes in the availability of the drug.
Identifier: PW:0002508
Parent terms: is a mycophenolic acid drug pathway
